Organism: Callithrix jacchus

Receptors in cell-cell communication lists:
1. AXL: listed by ConnectomeDB2025; inferred from the human pair; PMID 16362042, 25074926, 7854420, 8621659, 8939948
2. MERTK: listed by ConnectomeDB2025; inferred from the human pair; PMID 25074926, 8939948, 9160883
3. TYRO3: listed by ConnectomeDB2025; inferred from the human pair; PMID 25074926, 8621659, 8939948

Ligand: GAS6